# Solute transport > carrier-mediated transport > IT superfamily > putative silicon efflux transporter (LSI2)

Organism: Tripterygium wilfordii
Source: MapMan bin assignment (PLAZA 5.0)

Genes assigned to this bin (1):
- TWI39G1143

Identifier: 24.2.7.2
Parent bin: Solute transport > carrier-mediated transport > IT superfamily
